Clusters of the STRING functional association network
Organism: Sorghum bicolor
Each line gives the genes, then the name.

C5X389_SORBI, C5X4T5_SORBI, C5X632_SORBI, C5XA68_SORBI, C5YRM8_SORBI, C5Z011_SORBI -> Mixed, incl. NUC153 domain, and Endonucleolytic cleavage in 5-ETS of tricistronic rRNA transcript (SSU-rRNA, 5.8S rRNA, LSU-rRNA)
A0A1B6QJI2, A0A1W0VVP8, A0A1Z5S8N1, C5XWY5_SORBI, Sb0896s002010 -> Wax biosynthetic process, and Cytochrome P450, E-class, group I
A0A194YQL8, A0A1B6QHA1, A0A1B6QN04, A0A1Z5RH18, A0A1Z5RHE5, A0A1Z5RIS1, C5WRP9_SORBI, DET2, C5YA42_SORBI, C5YAA8_SORBI -> Brassinosteroid biosynthesis, and Toxin biosynthetic process
A0A194YQL8, A0A1Z5RHE5, C5WRP9_SORBI, DET2, C5YAA8_SORBI -> Brassinosteroid biosynthesis
A0A1B6PI62, A0A1W0VTQ4, C5WT85_SORBI, C5XDQ5_SORBI, C5XND0_SORBI -> Brassinosteroid biosynthesis
A0A1Z5RBW1, A0A1Z5RJN5, A0A1Z5S9P4, C5WSN0_SORBI, C5WVB4_SORBI, C5X3M5_SORBI, C5X3M6_SORBI -> Mixed, incl. Toxin biosynthetic process, and Cytochrome P450, E-class, group IV
A0A1B6PLL6, A0A1B6QJR0, C5WT19_SORBI, C5X1N0_SORBI, C5Y198_SORBI, C5YE41_SORBI -> Mixed, incl. Response to insect, and Gibberellin catabolic process
A0A1B6PBD4, A0A1B6PU12, SORBI_3K028300, A0A1Z5R5C8, C5WM39_SORBI, C5WP70_SORBI, C5WVE8_SORBI, C5WVE9_SORBI, C5WVF1_SORBI, C5WZ68_SORBI, C5X8V4_SORBI, C5XDD8_SORBI, C5XDN3_SORBI, C5XN45_SORBI, C5XQ45_SORBI, C5XQH3_SORBI, C5XQX4_SORBI, C5YC42_SORBI, C5YLZ9_SORBI, C5YWH2_SORBI, C5YYS3_SORBI, C5Z079_SORBI -> Mixed, incl. SET and RING finger associated domain. Domain of unknown function in SET domain containing proteins and in Deinococcus radiodurans DRA1533., and NADPH-hemoprotein reductase activity
A0A1B6PBD4, A0A1B6PU12, SORBI_3K028300, A0A1Z5R5C8, C5WM39_SORBI, C5WVE8_SORBI, C5WVF1_SORBI, C5X8V4_SORBI, C5XDN3_SORBI, C5XN45_SORBI, C5XQ45_SORBI, C5XQH3_SORBI, C5XQX4_SORBI, C5YC42_SORBI, C5YWH2_SORBI, C5YYS3_SORBI, C5Z079_SORBI -> Mixed, incl. SET and RING finger associated domain. Domain of unknown function in SET domain containing proteins and in Deinococcus radiodurans DRA1533., and Alkane 1-monooxygenase activity
A0A1B6PBD4, A0A1B6PU12, A0A1Z5R5C8, C5WVE8_SORBI, C5X8V4_SORBI, C5XDN3_SORBI, C5XQ45_SORBI, C5XQH3_SORBI, C5YC42_SORBI, C5YWH2_SORBI, C5YYS3_SORBI, C5Z079_SORBI -> Mixed, incl. SET and RING finger associated domain. Domain of unknown function in SET domain containing proteins and in Deinococcus radiodurans DRA1533., and Alkane 1-monooxygenase activity
A0A1B6PBD4, C5XDN3_SORBI, C5XQ45_SORBI, C5XQH3_SORBI, C5YC42_SORBI -> Mixed, incl. Alkane 1-monooxygenase activity, and SET and RING finger associated domain. Domain of unknown function in SET domain containing proteins and in Deinococcus radiodurans DRA1533.
C5WVI6_SORBI, C5X4J4_SORBI, C5XWY4_SORBI, C5Y8K6_SORBI, C5YIM8_SORBI, C5YP03_SORBI, C5YQU2_SORBI, C5YS34_SORBI, C5Z6M7_SORBI, C5Z6M8_SORBI, C5Z6N0_SORBI -> Mixed, incl. Metallothionein, and Chitinase class I
C5WVI6_SORBI, C5X4J4_SORBI, C5Y8K6_SORBI, C5YIM8_SORBI, C5Z6M7_SORBI, C5Z6M8_SORBI -> Mixed, incl. Metallothionein, and Chitinase class I
A0A194YNU6, A0A1B6Q0Q7, A0A1B6Q0R2, A0A1W0VTE9, A0A1Z5RGB0, A0A1Z5RLS9, C5WZK7_SORBI, C5X5K9_SORBI, C5X663_SORBI, C5X664_SORBI, C5X665_SORBI, C5XAK2_SORBI, C5XBH1_SORBI, C5XDQ3_SORBI, C5XK90_SORBI, C5XK93_SORBI, C5XL59_SORBI, C5Y3F3_SORBI, C5YY72_SORBI, C5Z0X6_SORBI, C5Z0X7_SORBI, C5Z163_SORBI, C5Z3J3_SORBI, C5Z469_SORBI, C5Z470_SORBI, C5Z471_SORBI, C5Z475_SORBI, C5Z7A0_SORBI -> Mixed, incl. Peroxidase, active site, and 4,8,12-trimethyltrideca-1,3,7,11-tetraene synthase activity
A0A194YNU6, A0A1B6Q0R2, A0A1Z5RGB0, A0A1Z5RLS9, C5WZK7_SORBI, C5X5K9_SORBI, C5X663_SORBI, C5X664_SORBI, C5X665_SORBI, C5XAK2_SORBI, C5XDQ3_SORBI, C5XK90_SORBI, C5XK93_SORBI, C5XL59_SORBI, C5YY72_SORBI, C5Z0X6_SORBI, C5Z0X7_SORBI, C5Z3J3_SORBI, C5Z469_SORBI, C5Z470_SORBI, C5Z471_SORBI, C5Z475_SORBI, C5Z7A0_SORBI -> Mixed, incl. Peroxidase, active site, and 4,8,12-trimethyltrideca-1,3,7,11-tetraene synthase activity
A0A194YNU6, A0A1B6Q0R2, A0A1Z5RGB0, A0A1Z5RLS9, C5X5K9_SORBI, C5X663_SORBI, C5X665_SORBI, C5XAK2_SORBI, C5XDQ3_SORBI, C5XK93_SORBI, C5XL59_SORBI, C5YY72_SORBI, C5Z0X6_SORBI, C5Z0X7_SORBI, C5Z3J3_SORBI, C5Z470_SORBI, C5Z7A0_SORBI -> Mixed, incl. Peroxidase, active site, and Auxin efflux carrier, plant type
A0A1Z5RLS9, C5X5K9_SORBI, C5X663_SORBI, C5X665_SORBI, C5XAK2_SORBI, C5XDQ3_SORBI, C5XK93_SORBI, C5XL59_SORBI, C5YY72_SORBI, C5Z3J3_SORBI, C5Z7A0_SORBI -> Mostly uncharacterized, incl. Auxin efflux carrier, plant type, and 4,8,12-trimethyltrideca-1,3,7,11-tetraene synthase activity
C5X5K9_SORBI, C5X663_SORBI, C5XAK2_SORBI, C5YY72_SORBI, C5Z7A0_SORBI -> Mixed, incl. Auxin efflux carrier, plant type, and Cytochrome P450, E-class, group IV
A0A1B6PJD8, A0A1B6QAP0, A0A1B6QHU4, A0A1Z5R9I5, C5X059_SORBI, C5XEI9_SORBI -> Soladodine glucosyltransferase activity, and Cytochrome P450, conserved site
A0A1B6Q4S1, A0A1B6QAF9, A0A1B6QAG2, A0A1W0W389, C5X2B0_SORBI, C5XAA2_SORBI, C5XPM6_SORBI, C5Y0C5_SORBI, C5YMA6_SORBI, C5YWZ4_SORBI, C5Z177_SORBI -> Abscisic acid metabolic process, and Alpha/beta hydrolase family
A0A1B6QAF9, A0A1B6QAG2, A0A1W0W389, C5X2B0_SORBI, C5Y0C5_SORBI, C5YMA6_SORBI -> (+)-Abscisic acid 8-hydroxylase activity, and [2Fe-2S]-binding
A0A194YP43, A0A1B6PRZ3, A0A1B6Q169, A0A1W0VVW6, A0A1W0VWU7, A0A1W0VXE3, A0A1W0W033, A0A1W0W5R6, A0A1Z5R5P9, A0A1Z5R5U1, A0A1Z5RN05, C5WM91_SORBI, C5WYP4_SORBI, C5X0L3_SORBI, C5X0P3_SORBI, C5X3A1_SORBI, C5X3A3_SORBI, C5X3A4_SORBI, C5XDQ2_SORBI, C5XHK1_SORBI, C5XJT7_SORBI, C5XKE5_SORBI, C5XYM2_SORBI, C5XYN9_SORBI, C5Y0L1_SORBI, C5Y0Q0_SORBI, C5Y926_SORBI, C5YBR8_SORBI, C5YCT6_SORBI, C5YHQ6_SORBI, C5YNL0_SORBI, C5YNL5_SORBI, C5YPE7_SORBI, C5YTD9_SORBI, C5YWN0_SORBI, C5Z0Q2_SORBI, C5Z5W8_SORBI, C5Z5X0_SORBI, SAI -> Mixed, incl. Sugar transport, and Receptor-like protein 23-like
A0A1B6PRZ3, A0A1W0VVW6, A0A1W0VWU7, A0A1W0VXE3, A0A1W0W033, A0A1W0W5R6, A0A1Z5R5P9, A0A1Z5R5U1, C5WM91_SORBI, C5WYP4_SORBI, C5X0L3_SORBI, C5X0P3_SORBI, C5X3A1_SORBI, C5X3A3_SORBI, C5X3A4_SORBI, C5XDQ2_SORBI, C5XHK1_SORBI, C5XJT7_SORBI, C5XKE5_SORBI, C5XYM2_SORBI, C5XYN9_SORBI, C5Y0L1_SORBI, C5Y0Q0_SORBI, C5Y926_SORBI, C5YCT6_SORBI, C5YHQ6_SORBI, C5YNL0_SORBI, C5YNL5_SORBI, C5YTD9_SORBI, C5YWN0_SORBI, C5Z0Q2_SORBI, C5Z5W8_SORBI, C5Z5X0_SORBI, SAI -> Mixed, incl. Sugar transport, and Receptor-like protein 23-like
A0A1B6PRZ3, A0A1W0VVW6, A0A1W0W033, A0A1W0W5R6, A0A1Z5R5P9, A0A1Z5R5U1, C5WYP4_SORBI, C5X0L3_SORBI, C5X3A1_SORBI, C5X3A3_SORBI, C5X3A4_SORBI, C5XHK1_SORBI, C5XKE5_SORBI, C5XYM2_SORBI, C5Y0L1_SORBI, C5Y0Q0_SORBI, C5Y926_SORBI, C5YCT6_SORBI, C5YHQ6_SORBI, C5YNL0_SORBI, C5YWN0_SORBI, C5Z0Q2_SORBI, C5Z5W8_SORBI, C5Z5X0_SORBI, SAI -> Sugar transport, and Receptor-like protein 23-like
A0A1B6PRZ3, A0A1W0VVW6, A0A1W0W033, A0A1Z5R5U1, C5WYP4_SORBI, C5X3A1_SORBI, C5X3A3_SORBI, C5X3A4_SORBI, C5XHK1_SORBI, C5XKE5_SORBI, C5XYM2_SORBI, C5Y0L1_SORBI, C5YHQ6_SORBI, C5YNL0_SORBI, C5YWN0_SORBI, C5Z5W8_SORBI, C5Z5X0_SORBI, SAI -> Sugar transport, and Receptor-like protein 23-like
A0A1W0VVW6, A0A1W0W033, A0A1Z5R5U1, C5WYP4_SORBI, C5X3A1_SORBI, C5XYM2_SORBI, C5Y0L1_SORBI, C5YHQ6_SORBI, C5YNL0_SORBI, C5YWN0_SORBI, C5Z5W8_SORBI, C5Z5X0_SORBI -> Receptor-like protein 23-like, and Sugar transport
A0A1W0W5R6, A0A1Z5R5P9, C5Y0Q0_SORBI, C5Y926_SORBI, C5YCT6_SORBI, C5Z0Q2_SORBI -> PQ loop repeat , and E3 ubiquitin-protein ligase MBR1/2-like
A0A1W0VWU7, C5WM91_SORBI, C5X0P3_SORBI, C5XYN9_SORBI, C5YNL5_SORBI -> Mixed, incl. Photoreactive repair, and Sucrose/H+ symporter, plant
A0A194YP43, A0A1B6Q169, A0A1Z5RN05, C5YBR8_SORBI, C5YPE7_SORBI -> Sugar transport, and Probable zinc-ribbon domain
A0A1B6Q242, A0A1B6QCA4, A0A1B6QGP2, C5WNX6_SORBI, C5WXZ2_SORBI, C5XQF8_SORBI, C5XQV2_SORBI, C5XQX6_SORBI, C5XS34_SORBI, C5XUZ7_SORBI, C5YCF5_SORBI -> Mixed, incl. Bowman-Birk type wound-induced proteinase inhibitor WIP1, and Protein of unknown function DUF3755
A0A1B6Q242, A0A1B6QCA4, C5WXZ2_SORBI, C5XQV2_SORBI, C5XQX6_SORBI, C5XS34_SORBI -> Bowman-Birk type wound-induced proteinase inhibitor WIP1, and Zinc-ribbon
A0A1B6QGP2, C5WNX6_SORBI, C5XQF8_SORBI, C5XUZ7_SORBI, C5YCF5_SORBI -> Mixed, incl. Protein of unknown function DUF3755, and Alfin1-like, PHD finger
A0A1B6PDR2, A0A1B6PMI6, A0A1B6PMK4, A0A1B6PS00, A0A1B6Q7M7, A0A1B6Q7Y5, A0A1B6Q7Y6, A0A1B6Q822, A0A1B6QEZ9, A0A1B6QK61, A0A1W0VSC1, A0A1W0W0K2, A0A1W0W0N0, A0A1Z5R840, A0A1Z5R9W4, A0A1Z5RCE5, A0A1Z5RPI2, A0A1Z5SAN6, NIP2-1, C5WQM0_SORBI, C5WR79_SORBI, C5WSN8_SORBI, C5WVZ4_SORBI, C5WWT3_SORBI, C5X4B0_SORBI, C5XAP7_SORBI, C5XFV5_SORBI, C5XHN8_SORBI, C5XJY9_SORBI, C5XWK5_SORBI, C5XZA3_SORBI, C5Y0F1_SORBI, C5YBZ6_SORBI, C5YDX4_SORBI, C5YFS1_SORBI, C5YKR5_SORBI, C5Z6X4_SORBI, C5Z7Z3_SORBI, C5Z7Z4_SORBI, C5Z7Z5_SORBI, C5Z7Z7_SORBI, C5Z857_SORBI -> Cutin, suberine and wax biosynthesis, and Rapid ALkalinization Factor
A0A1B6PMI6, A0A1B6PMK4, A0A1B6PS00, A0A1B6Q7M7, A0A1B6Q7Y5, A0A1B6Q7Y6, A0A1B6QK61, A0A1W0VSC1, A0A1W0W0K2, A0A1W0W0N0, A0A1Z5R9W4, A0A1Z5RCE5, A0A1Z5RPI2, A0A1Z5SAN6, C5WSN8_SORBI, C5WWT3_SORBI, C5XAP7_SORBI, C5XHN8_SORBI, C5XWK5_SORBI, C5YBZ6_SORBI, C5YDX4_SORBI, C5YFS1_SORBI, C5YKR5_SORBI, C5Z7Z4_SORBI, C5Z7Z5_SORBI, C5Z857_SORBI -> Cutin, suberine and wax biosynthesis
A0A1B6PMI6, A0A1B6PMK4, A0A1B6PS00, A0A1B6Q7M7, A0A1B6QK61, A0A1W0VSC1, A0A1W0W0K2, A0A1W0W0N0, A0A1Z5RPI2, C5WWT3_SORBI, C5XAP7_SORBI, C5XWK5_SORBI, C5YBZ6_SORBI, C5YDX4_SORBI, C5YFS1_SORBI, C5YKR5_SORBI, C5Z7Z4_SORBI, C5Z7Z5_SORBI, C5Z857_SORBI -> Cutin, suberine and wax biosynthesis
A0A1B6QK61, A0A1W0VSC1, A0A1W0W0K2, C5WWT3_SORBI, C5XAP7_SORBI, C5XWK5_SORBI, C5YBZ6_SORBI, C5YFS1_SORBI, C5Z7Z5_SORBI, C5Z857_SORBI -> Cutin, suberine and wax biosynthesis
A0A1W0VSC1, A0A1W0W0K2, C5WWT3_SORBI, C5XAP7_SORBI, C5YFS1_SORBI -> Fatty acid omega-oxidation, and Cutin, suberine and wax biosynthesis
A0A1B6PS00, A0A1B6Q7M7, A0A1Z5RPI2, C5YDX4_SORBI, C5YKR5_SORBI -> Aromatase activity, and Fatty acid omega-oxidation
A0A1B6PDR2, A0A1B6Q822, A0A1B6QEZ9, A0A1Z5R840, NIP2-1, C5WQM0_SORBI, C5WR79_SORBI, C5WVZ4_SORBI, C5X4B0_SORBI, C5XFV5_SORBI, C5XJY9_SORBI, C5XZA3_SORBI, C5Y0F1_SORBI, C5Z6X4_SORBI, C5Z7Z3_SORBI, C5Z7Z7_SORBI -> Mixed, incl. Rapid ALkalinization Factor, and ADP-ribosylation factor 1-5
A0A1B6QEZ9, A0A1Z5R840, C5WQM0_SORBI, C5WR79_SORBI, C5WVZ4_SORBI, C5Y0F1_SORBI -> ADP-ribosylation factor 1-5, and Regulation of vesicle fusion
